Acetoin degradation in Streptomyces globosus

Class: Ketone degradation. Proteins placed by automatic annotation (unreviewed entries).

Other members. Genes: C0216_02090 (A0A344TUR7)
